Organism: Campylobacter ureolyticus ACS-301-V-Sch3b. Proteins placed by automatic annotation (unreviewed entries).

Sub-pathway: L-homoserine from L-aspartate
Step 1 of 3: aspartate kinase (EC 2.7.2.4). Genes: HMPREF9309_01170 (S3YHJ1)
  L-aspartate + ATP = 4-phospho-L-aspartate + ADP [RHEA:23776]
Step 2 of 3: aspartate-semialdehyde dehydrogenase (EC 1.2.1.11). Genes: asd (HMPREF9309_01323, S3XRV5)
  L-aspartate 4-semialdehyde + phosphate + NADP(+) = 4-phospho-L-aspartate + NADPH + H(+) [RHEA:24284]
Step 3 of 3: homoserine dehydrogenase (EC 1.1.1.3). Genes: HMPREF9309_00465 (S3XWQ9)
  L-homoserine + NADP(+) = L-aspartate 4-semialdehyde + NADPH + H(+) [RHEA:15761]

Sub-pathway: L-methionine from L-homocysteine (MetE route)
Step 1 of 1: 5-methyltetrahydropteroyltriglutamate--homocysteine S-methyltransferase (EC 2.1.1.14). Genes: metE (HMPREF9309_00183, S3XHR5)
  5-methyltetrahydropteroyltri-L-glutamate + L-homocysteine = tetrahydropteroyltri-L-glutamate + L-methionine [RHEA:21196]

Sub-pathway: O-acetyl-L-homoserine from L-homoserine
Step 1 of 1: homoserine O-acetyltransferase (EC 2.3.1.31). Genes: metXA (HMPREF9309_00170, S3XJR3)
  L-homoserine + acetyl-CoA = O-acetyl-L-homoserine + CoA [RHEA:13701]

Pathway: L-methionine biosynthesis via de novo pathway (amino-acid biosynthesis) in Campylobacter ureolyticus ACS-301-V-Sch3b.
